Organism: Cellulomonas composti. Proteins placed by automatic annotation (unreviewed entries).

Sub-pathway: sirohydrochlorin from precorrin-2
Step 1 of 1: precorrin-2 dehydrogenase (EC 1.3.1.76). Genes: CCO02nite_04010 (A0A511J7Q7)
  precorrin-2 + NAD(+) = sirohydrochlorin + NADH + 2 H(+) [RHEA:15613]

Pathway: siroheme biosynthesis (porphyrin-containing compound metabolism) in Cellulomonas composti.
